Organism: Homo sapiens

Components:
1. GABARAPL2 (Gamma-aminobutyric acid receptor-associated protein-like 2, UniProt P60520)
2. TBC1D25 (TBC1 domain family member 25, UniProt Q3MII6)

hu.MAP: huMAP3_02028.1
Evidence: machine learning method evidence used in automatic assertion (ECO:0008004)

Complex: Predicted complex GABARAPL2-TBC1D25
Complex Portal accession: CPX-19924